Organism: Quercus lobata
Source: MapMan bin assignment (PLAZA 5.0)

Ion-chelate reductase (15):
- LOC115977686 (ferric reduction oxidase 7, chloroplastic-like)
- LOC115959900 (ferric reduction oxidase 4-like)
- LOC115960385 (ferric reduction oxidase 4-like)
- LOC115961249 (ferric reduction oxidase 4-like)
- LOC115963958 (ferric reduction oxidase 7, chloroplastic-like)
- QL04p054307
- QL09p013105
- QL04p018493
- LOC115977688 (ferric reduction oxidase 7, chloroplastic-like)
- QL02p104042
- LOC115977685 (ferric reduction oxidase 7, chloroplastic-like)
- QL04p054298
- QL04p018419
- QL04p054333
- FRO8 (ferric reduction oxidase 8)

MapMan bin: Nutrient uptake > metal homeostasis > reduction-based strategy uptake
Identifier: 25.4.1
Parent bin: Nutrient uptake > metal homeostasis
Child terms with annotated genes: Nutrient uptake > metal homeostasis > reduction-based strategy uptake > metal ion-chelate reductase (FRO) (15)
